# Protein translocation > nucleus > nucleocytoplasmic transport > cargo receptor activities > import karyopherin (KA120)

Organism: Vanilla planifolia
Source: MapMan bin assignment (PLAZA 5.0)

Genes assigned to this bin (3):
- HPP92_001054
- HPP92_001053
- HPP92_001120

Identifier: 23.5.1.2.7
Parent bin: Protein translocation > nucleus > nucleocytoplasmic transport > cargo receptor activities
